Organism: Desulfopila aestuarii DSM 18488. Proteins placed by automatic annotation (unreviewed entries).

Sub-pathway: (S)-dihydroorotate from bicarbonate
Step 1 of 3: carbamoyl-phosphate synthase (glutamine-hydrolyzing) (EC 6.3.5.5); glutaminase (EC 3.5.1.2). Genes: carA (SAMN02745220_03053, A0A1M7YAU6)
  hydrogencarbonate + L-glutamine + 2 ATP + H2O = carbamoyl phosphate + L-glutamate + 2 ADP + phosphate + 2 H(+) [RHEA:18633]
  L-glutamine + H2O = L-glutamate + NH4(+) [RHEA:15889]
Step 1 of 3: carbamoyl-phosphate synthase (glutamine-hydrolyzing) (EC 6.3.5.5); carbamoyl-phosphate synthase (ammonia) (EC 6.3.4.16). Genes: carB (SAMN02745220_03054, A0A1M7YAS7)
  hydrogencarbonate + L-glutamine + 2 ATP + H2O = carbamoyl phosphate + L-glutamate + 2 ADP + phosphate + 2 H(+) [RHEA:18633]
  hydrogencarbonate + NH4(+) + 2 ATP = carbamoyl phosphate + 2 ADP + phosphate + 2 H(+) [RHEA:18029]
Step 2 of 3: aspartate carbamoyltransferase (EC 2.1.3.2). Genes: pyrB (SAMN02745220_04316, A0A1M7YHH8)
  carbamoyl phosphate + L-aspartate = N-carbamoyl-L-aspartate + phosphate + H(+) [RHEA:20013]
Step 3 of 3: dihydroorotase (EC 3.5.2.3). Genes: pyrC (SAMN02745220_04317, A0A1M7YHC0)
  (S)-dihydroorotate + H2O = N-carbamoyl-L-aspartate + H(+) [RHEA:24296]

Sub-pathway: UMP from orotate
Step 1 of 2: orotate phosphoribosyltransferase (EC 2.4.2.10). Genes: pyrE (SAMN02745220_03281, A0A1M7YCB1)
  orotidine 5'-phosphate + diphosphate = orotate + 5-phospho-alpha-D-ribose 1-diphosphate [RHEA:10380]
Step 2 of 2: orotidine-5'-phosphate decarboxylase (EC 4.1.1.23). Genes: SAMN02745220_00186 (A0A1M7XVX5)
  orotidine 5'-phosphate + H(+) = UMP + CO2 [RHEA:11596]

Not placed at a step:
Member. Genes: pyrD (SAMN02745220_03022, A0A1M7YAX3)
  (S)-dihydroorotate + A = orotate + AH2 [RHEA:18073]
Other members. Genes: SAMN02745220_02219 (A0A1M7Y6I8)

Pathway: UMP biosynthesis via de novo pathway (pyrimidine metabolism) in Desulfopila aestuarii DSM 18488.
